Pathway: Base excision repair - Nonlabens marinus
KEGG pathway nmf03410
Organism: Nonlabens marinus (Prokaryotes > Bacteria > Bacteroidota > Nonlabens)
Derived from the reference map by orthology, which does not show that the pathway is active here.
Only part of this genome's gene assignments is listed here.
Class: Genetic Information Processing > Replication and repair

Base excision repair (BER) is the predominant DNA damage repair pathway for the processing of small base lesions, derived from oxidation and alkylation damages. BER is normally defined as DNA repair initiated by lesion-specific DNA glycosylases and completed by either of the two sub-pathways: short-patch BER where only one nucleotide is replaced and long-patch BER where 2-13 nucleotides are replaced. Each sub-pathway of BER relies on the formation of protein complexes that assemble at the site of the DNA lesion and facilitate repair in a coordinated fashion. This process of complex formation appears to provide an increase in specificity and efficiency to the BER pathway, thereby facilitating the maintenance of genome integrity by preventing the accumulation of highly toxic repair intermediates.

## Genes
- NMS_0724: exodeoxyribonuclease III [K01142; EC 3.1.11.2]
- NMS_1018: DNA-3-methyladenine glycosylase I [K01246; EC 3.2.2.20]
- NMS_1864: DNA ligase (NAD+) [K01972; EC 6.5.1.2]
- NMS_1104: DNA polymerase I [K02335; EC 2.7.7.7]
- NMS_0694: A/G-specific adenine glycosylase [K03575; EC 3.2.2.31]
- NMS_2251: uracil-DNA glycosylase [K03648; EC 3.2.2.27]
- NMS_1938: DNA-3-methyladenine glycosylase [K03652; EC 3.2.2.21]
- NMS_0628: single-stranded-DNA-specific exonuclease [K07462; EC 3.1.-.-]
- NMS_2021: formamidopyrimidine-DNA glycosylase [K10563; EC 3.2.2.23, 4.2.99.18]
- NMS_2513: endonuclease III [K10773; EC 3.2.2.-, 4.2.99.18]
